Organism: Stackebrandtia albiflava. Proteins placed by automatic annotation (unreviewed entries).

Member: pyridoxal 5'-phosphate synthase (glutamine hydrolyzing) (EC 4.3.3.6). Genes: pdxS (LX16_1896, A0A562VEC0)
  aldehydo-D-ribose 5-phosphate + D-glyceraldehyde 3-phosphate + L-glutamine = pyridoxal 5'-phosphate + L-glutamate + phosphate + 3 H2O + H(+) [RHEA:31507]
Member: pyridoxal 5'-phosphate synthase (glutamine hydrolyzing) (EC 4.3.3.6); glutaminase (EC 3.5.1.2). Genes: pdxT (LX16_1878, A0A562VE81)
  aldehydo-D-ribose 5-phosphate + D-glyceraldehyde 3-phosphate + L-glutamine = pyridoxal 5'-phosphate + L-glutamate + phosphate + 3 H2O + H(+) [RHEA:31507]
  L-glutamine + H2O = L-glutamate + NH4(+) [RHEA:15889]

Pathway: pyridoxal 5'-phosphate biosynthesis (cofactor biosynthesis) in Stackebrandtia albiflava.
